Pathway: Melanoma - Talpa occidentalis (Iberian mole)
KEGG pathway tod05218
Organism: Talpa occidentalis (Iberian mole) (Eukaryotes > Animals > Mammals > Eulipotyphla)
The steps and any description are KEGG's general ones. This genome's genes are matched to them by orthology.
Class: Human Diseases > Cancer: specific types

Interactions and regulation (reference wiring, genes placed by orthology)
BRAF activates MAP2K1/MAP2K2 by phosphorylation.
MAP2K1/MAP2K2 activates MAPK1/MAPK3 by phosphorylation.
MAPK1/MAPK3 induces expression of CCND1/119246910 [CCND1] and CDK4.
EGF group (EGF, FGF1, FGF8, FGF17, FGF18, FGF7, FGF22, FGF16, FGF6, FGF3, FGF4, FGF20, FGF9, FGF5, FGF10, FGF19, FGF21, FGF23, PDGFA, PDGFB, PDGFC, PDGFD, IGF1, HGF) activates EGFR group (EGFR, FGFR1, PDGFRA, IGF1R, PDGFRB, MET).
EGFR group activates HRAS/KRAS/NRAS.
HRAS/KRAS/NRAS activates BRAF/RAF1/ARAF and PIK3CD group (PIK3CD, PIK3CA, PIK3CB, PIK3R3, PIK3R2, PIK3R1).
PIK3CD group activates AKT1/AKT3/AKT2 via Phosphatidylinositol-3,4,5-trisphosphate.
AKT1/AKT3/AKT2 inhibits BAD.
BRAF/RAF1/ARAF activates MAP2K1/MAP2K2 by phosphorylation.
PTEN has lost its interaction with Phosphatidylinositol-3,4,5-trisphosphate.
119231948 [CDKN2A] has lost its interaction with MDM2.
MDM2 inhibits TP53.
TP53 induces expression of CDKN1A.
CDKN1A inhibits the complex of CDK4/CDK6 + CCND1/119246910 [CCND1].
The complex of CDK4/CDK6 + CCND1/119246910 [CCND1] phosphorylates RB1.
NRAS activates BRAF/RAF1/ARAF and PIK3CD group.
119231948 [CDKN2A] has lost its interaction with the complex of CDK4/CDK6 + CCND1/119246910 [CCND1].
TP53 has lost its interaction with CDKN1A, GADD45G/GADD45A/GADD45B, 119248671 [BAX] group (119248671 [BAX], 119248674 [BAX], 119249544 [BAX], 119249545 [BAX], 119249546 [BAX], 119249548 [BAX], 119249549 [BAX], 119249551 [BAX], 119249552 [BAX], 119249553 [BAX], 119249555 [BAX], 119249569 [BAX]), BAK1, DDB2 and POLK.
E2F1/E2F2/E2F3 dissociates from RB1.

Genes
PIK3CD (119236721): phosphatidylinositol 4,5-bisphosphate 3-kinase catalytic subunit delta isoform [K00922; EC 2.7.1.153]
PIK3CA (119257304): phosphatidylinositol 4,5-bisphosphate 3-kinase catalytic subunit alpha isoform [K00922; EC 2.7.1.153]
PIK3CB (119257726): phosphatidylinositol 4,5-bisphosphate 3-kinase catalytic subunit beta isoform isoform X1 [K00922; EC 2.7.1.153]
PTEN (119234402): phosphatidylinositol 3,4,5-trisphosphate 3-phosphatase and dual-specificity protein phosphatase PTEN [K01110; EC 3.1.3.16, 3.1.3.48, 3.1.3.67]
CDK4 (119248102): cyclin-dependent kinase 4 [K02089; EC 2.7.11.22]
CDK6 (119242143): cyclin-dependent kinase 6 [K02091; EC 2.7.11.22]
BAD (119250022): bcl2-associated agonist of cell death isoform X1 [K02158]
119248671: apoptosis regulator BAX-like [K02159]
119248674: apoptosis regulator BAX-like [K02159]
119249544: apoptosis regulator BAX-like isoform X1 [K02159]
119249545: apoptosis regulator BAX-like [K02159]
119249546: apoptosis regulator BAX-like [K02159]
119249548: apoptosis regulator BAX-like [K02159]
119249549: apoptosis regulator BAX-like [K02159]
119249551: apoptosis regulator BAX-like isoform X1 [K02159]
119249552: apoptosis regulator BAX-like [K02159]
119249553: apoptosis regulator BAX-like isoform X1 [K02159]
119249555: apoptosis regulator BAX isoform X1 [K02159]
119249569: apoptosis regulator BAX-like [K02159]
PIK3R3 (119237093): phosphatidylinositol 3-kinase regulatory subunit gamma isoform X1 [K02649]
PIK3R2 (119241117): phosphatidylinositol 3-kinase regulatory subunit beta [K02649]
PIK3R1 (119260810): phosphatidylinositol 3-kinase regulatory subunit alpha isoform X1 [K02649]
HRAS (119249824): GTPase HRas isoform X1 [K02833]
POLK (119260894): DNA polymerase kappa isoform X1 [K03511; EC 2.7.7.7]
EGF (119243624): pro-epidermal growth factor isoform X1 [K04357]
FGF8 (119233727): fibroblast growth factor 8 [K04358]
FGF17 (119233989): fibroblast growth factor 17 isoform X2 [K04358]
FGF18 (119236494): fibroblast growth factor 18 [K04358]
FGF7 (119238608): fibroblast growth factor 7 [K04358]
FGF22 (119239834): fibroblast growth factor 22 [K04358]
FGF16 (119246660): fibroblast growth factor 16 [K04358]
FGF6 (119248385): fibroblast growth factor 6 [K04358]
FGF3 (119248799): fibroblast growth factor 3 [K04358]
FGF4 (119250505): fibroblast growth factor 4 [K04358]
FGF20 (119256992): fibroblast growth factor 20 [K04358]
FGF9 (119258917): fibroblast growth factor 9 [K04358]
FGF5 (119260547): fibroblast growth factor 5 isoform X1 [K04358]
FGF10 (119260669): fibroblast growth factor 10 [K04358]
PDGFA (119241452): platelet-derived growth factor subunit A isoform X1 [K04359]
EGFR (119231744): epidermal growth factor receptor isoform X1 [K04361; EC 2.7.10.1]
FGFR1 (119257820): fibroblast growth factor receptor 1 isoform X4 [K04362; EC 2.7.10.1]
PDGFRA (119261223): platelet-derived growth factor receptor alpha [K04363; EC 2.7.10.1]
BRAF (119247810): serine/threonine-protein kinase B-raf isoform X1 [K04365; EC 2.7.11.1]
RAF1 (119255730): RAF proto-oncogene serine/threonine-protein kinase isoform X1 [K04366; EC 2.7.11.1]
MAP2K1 (119238768): dual specificity mitogen-activated protein kinase kinase 1 isoform X1 [K04368; EC 2.7.12.2]
MAP2K2 (119240577): dual specificity mitogen-activated protein kinase kinase 2 [K04369; EC 2.7.12.2]
MAPK1 (119234388): mitogen-activated protein kinase 1 [K04371; EC 2.7.11.24]
MAPK3 (119241775): LOW QUALITY PROTEIN: mitogen-activated protein kinase 3 [K04371; EC 2.7.11.24]
GADD45G (119230627): growth arrest and DNA damage-inducible protein GADD45 gamma [K04402]
GADD45A (119235315): growth arrest and DNA damage-inducible protein GADD45 alpha [K04402]
GADD45B (119240543): growth arrest and DNA damage-inducible protein GADD45 beta [K04402]
TP53 (119230677): cellular tumor antigen p53 [K04451]
AKT1 (119239481): RAC-alpha serine/threonine-protein kinase [K04456; EC 2.7.11.1]
AKT3 (119244519): RAC-gamma serine/threonine-protein kinase isoform X3 [K04456; EC 2.7.11.1]
AKT2 (119249321): RAC-beta serine/threonine-protein kinase [K04456; EC 2.7.11.1]
119246910: G1/S-specific cyclin-D1 [K04503]
CCND1 (119249876): G1/S-specific cyclin-D1 [K04503]
IGF1R (119245137): insulin-like growth factor 1 receptor isoform X1 [K05087; EC 2.7.10.1]
PDGFRB (119243270): platelet-derived growth factor receptor beta isoform X1 [K05089; EC 2.7.10.1]
MET (119245963): hepatocyte growth factor receptor [K05099; EC 2.7.10.1]
PDGFC (119234253): platelet-derived growth factor C [K05450]
PDGFD (119242140): platelet-derived growth factor D isoform X1 [K05450]
IGF1 (119247369): insulin-like growth factor I isoform X1 [K05459]
HGF (119244822): hepatocyte growth factor isoform X1 [K05460]
CDH1 (119248990): cadherin 1, type 1, E-cadherin [K05689]
RB1 (119258908): retinoblastoma-associated protein isoform X1 [K06618]
E2F3 (119251678): transcription factor E2F3 [K06620]
119231948: cyclin-dependent kinase inhibitor 2A [K06621]
CDKN1A (119252397): cyclin-dependent kinase inhibitor 1 [K06625]
MDM2 (119247528): E3 ubiquitin-protein ligase Mdm2 isoform X1 [K06643; EC 2.3.2.27]
KRAS (119247626): GTPase KRas isoform X1 [K07827]
NRAS (119236713): GTPase NRas [K07828]
ARAF (119246187): serine/threonine-protein kinase A-Raf [K08845; EC 2.7.11.1]
E2F2 (119235422): transcription factor E2F2 isoform X1 [K09389]
MITF (119230980): microphthalmia-associated transcription factor isoform X3 [K09455]
DDB2 (119255301): DNA damage-binding protein 2 isoform X1 [K10140]
BAK1 (119252348): bcl-2 homologous antagonist/killer [K14021]
PDGFB (119247250): platelet-derived growth factor subunit B isoform X1 [K17386]
E2F1 (119234016): transcription factor E2F1 isoform X1 [K17454]
FGF1 (119243330): fibroblast growth factor 1 isoform X1 [K18496]
FGF23 (119248386): fibroblast growth factor 23 [K22428]
FGF21 (119249534): fibroblast growth factor 21 [K22429]
FGF19 (119248800): fibroblast growth factor 19 [K22603]
